A KEGG organism pathway
Organism: Ruminiclostridium cellulolyticum (Prokaryotes > Bacteria > Clostridia > Ruminiclostridium)
The steps and any description are KEGG's general ones. This genome's genes are matched to them by orthology.

Genes
Ccel_0743: cell wall hydrolase/autolysin [K01448; EC 3.5.1.28]
Ccel_2890: cell wall hydrolase/autolysin [K01448; EC 3.5.1.28]
Ccel_3223: cell wall hydrolase/autolysin [K01448; EC 3.5.1.28]
Ccel_1350: cell wall hydrolase/autolysin [K01448; EC 3.5.1.28]
Ccel_2941: cell wall hydrolase/autolysin [K01448; EC 3.5.1.28]
Ccel_2990: peptidase S1 and S6 chymotrypsin/Hap [K04771; EC 3.4.21.107]
Ccel_1719: peptidase S1 and S6 chymotrypsin/Hap [K04771; EC 3.4.21.107]
Ccel_1890: peptidase S1 and S6 chymotrypsin/Hap [K04771; EC 3.4.21.107]
Ccel_1938: peptidase S1 and S6 chymotrypsin/Hap [K04771; EC 3.4.21.107]

Name of this pathway: Cationic antimicrobial peptide (CAMP) resistance - Ruminiclostridium cellulolyticum
KEGG pathway cce01503
Class: Human Diseases > Drug resistance: antimicrobial
